A KEGG organism pathway
Organism: Pseudorhodobacter turbinis (Prokaryotes > Bacteria > Alphaproteobacteria > Pseudorhodobacter)
The steps and any description are KEGG's general ones. This genome's genes are matched to them by orthology.

Reaction sequence 1:
1. 3-Phospho-D-glycerate <=> 3-Phosphonooxypyruvate. 3-Phospho-D-glycerate + NAD+ <=> 3-Phosphonooxypyruvate + NADH + H+ (R01513, EC 1.1.1.95). Catalysed by D-3-phosphoglycerate dehydrogenase / 2-oxoglutarate reductase: EOK75_01140, EOK75_18260, EOK75_18765, EOK75_20025.
2. 3-Phosphonooxypyruvate <=> O-Phospho-L-serine. O-Phospho-L-serine + 2-Oxoglutarate <=> 3-Phosphonooxypyruvate + L-Glutamate (R04173, EC 2.6.1.52). Catalysed by phosphoserine aminotransferase: EOK75_18255.
3. O-Phospho-L-serine => L-Serine. O-Phospho-L-serine + H2O <=> L-Serine + Orthophosphate (R00582, EC 3.1.3.3). Catalysed by phosphoserine phosphatase: serB (EOK75_08550).

Reaction sequence 2:
1. Choline => Betaine aldehyde. Choline + Acceptor <=> Betaine aldehyde + Reduced acceptor (R01025, EC 1.1.99.1). Catalysed by choline dehydrogenase: betA (EOK75_12600).
2. Betaine aldehyde => Betaine. Betaine aldehyde + NAD+ + H2O <=> Betaine + NADH + 2 H+ (R02565, EC 1.2.1.8). Catalysed by betaine-aldehyde dehydrogenase: betB (EOK75_12595). Alternatively: Betaine aldehyde + NADP+ + H2O <=> Betaine + NADPH + 2 H+ (R02566, EC 1.2.1.8). Catalysed by betaine-aldehyde dehydrogenase: betB.

Reaction sequence 3:
1. Glycine + Lipoylprotein <=> [Protein]-S8-aminomethyldihydrolipoyllysine + CO2 (R03425, EC 1.4.4.2). Catalysed by glycine cleavage system P protein (glycine dehydrogenase): gcvP (EOK75_12650).
2. [Protein]-S8-aminomethyldihydrolipoyllysine + Tetrahydrofolate <=> Dihydrolipoylprotein + 5,10-Methylenetetrahydrofolate + Ammonia (R04125, EC 2.1.2.10). Catalysed by glycine cleavage system T protein (aminomethyltransferase): gcvT (EOK75_12640).
3. Dihydrolipoylprotein => Lipoylprotein. Dihydrolipoylprotein + NAD+ <=> Lipoylprotein + NADH + H+ (R03815, EC 1.8.1.4). Catalysed by dihydrolipoyl dehydrogenase: lpdA (EOK75_13280), lpdA (EOK75_19545), lpdA (EOK75_09450), EOK75_18925.
4. From the substrate of step 2: Glycine + Tetrahydrofolate => Ammonia + 5,10-Methylenetetrahydrofolate. Glycine + Tetrahydrofolate + NAD+ <=> 5,10-Methylenetetrahydrofolate + Ammonia + CO2 + NADH + H+ (R01221, EC 1.4.1.27). Catalysed by glycine cleavage system P protein (glycine dehydrogenase): gcvP; dihydrolipoyl dehydrogenase: lpdA, EOK75_18925; glycine cleavage system T protein (aminomethyltransferase): gcvT; glycine cleavage system H protein: gcvH (EOK75_12645).

Reaction sequence 4 (genes listed for only part of it):
1. L-Aspartate => 4-Phospho-L-aspartate. ATP + L-Aspartate <=> ADP + 4-Phospho-L-aspartate (R00480, EC 2.7.2.4). Catalysed by aspartate kinase: EOK75_18135.
2. 4-Phospho-L-aspartate => L-Aspartate 4-semialdehyde. L-Aspartate 4-semialdehyde + Orthophosphate + NADP+ <=> 4-Phospho-L-aspartate + NADPH + H+ (R02291, EC 1.2.1.11). Catalysed by aspartate-semialdehyde dehydrogenase: EOK75_10865.
3. L-Aspartate 4-semialdehyde <=> L-Homoserine. L-Homoserine + NAD+ <=> L-Aspartate 4-semialdehyde + NADH + H+ (R01773, EC 1.1.1.3). Catalysed by homoserine dehydrogenase: EOK75_12450. Alternatively: L-Homoserine + NADP+ <=> L-Aspartate 4-semialdehyde + NADPH + H+ (R01775, EC 1.1.1.3). Catalysed by homoserine dehydrogenase: EOK75_12450.
4. L-Homoserine => O-Phospho-L-homoserine. Reaction R01771. No gene is listed for this step.
5. O-Phospho-L-homoserine => L-Threonine. O-Phospho-L-homoserine + H2O <=> L-Threonine + Orthophosphate (R01466, EC 4.2.3.1). Catalysed by threonine synthase: EOK75_19830.

Reaction sequence 5 (genes listed for only part of it):
1. Betaine => N,N-Dimethylglycine. Reaction R13016. No gene is listed for this step.
2. N,N-Dimethylglycine => Sarcosine. N,N-Dimethylglycine + Tetrahydrofolate + Electron-transferring flavoprotein <=> Sarcosine + 5,10-Methylenetetrahydrofolate + Reduced electron-transferring flavoprotein (R01565, EC 1.5.8.4). Catalysed by dimethylglycine dehydrogenase: EOK75_17315.
3. Sarcosine => Glycine. Sarcosine + H2O + Oxygen <=> Glycine + Formaldehyde + Hydrogen peroxide (R00610, EC 1.5.3.1). Catalysed by sarcosine oxidase, subunit alpha: EOK75_02575; sarcosine oxidase, subunit beta: EOK75_02560; sarcosine oxidase, subunit delta: EOK75_02570; sarcosine oxidase, subunit gamma: EOK75_02580. Alternatively: Sarcosine + Tetrahydrofolate + Oxygen <=> Glycine + 5,10-Methylenetetrahydrofolate + Hydrogen peroxide (R12967, EC 1.5.3.24). Catalysed by sarcosine oxidase, subunit alpha: EOK75_02575; sarcosine oxidase, subunit beta: EOK75_02560; sarcosine oxidase, subunit delta: EOK75_02570; sarcosine oxidase, subunit gamma: EOK75_02580.
4. Glycine <=> L-Serine. 5,10-Methylenetetrahydrofolate + Glycine + H2O <=> Tetrahydrofolate + L-Serine (R00945, EC 2.1.2.1). Catalysed by glycine hydroxymethyltransferase: EOK75_19940.
5. L-Serine => Pyruvate. L-Serine <=> Pyruvate + Ammonia (R00220, EC 4.3.1.17, 4.3.1.19). Catalysed by L-serine dehydratase: EOK75_04720; threonine dehydratase: ilvA (EOK75_08665), EOK75_17030.

Further reactions:
* L-Cystathionine <=> L-Cysteine. L-Cystathionine + H2O <=> L-Cysteine + Ammonia + 2-Oxobutanoate (R01001, EC 4.4.1.1). Catalysed by cystathionine gamma-lyase: EOK75_17675, EOK75_06785.
* L-Threonine <=> Glycine. L-Threonine <=> Glycine + Acetaldehyde (R00751, EC 4.1.2.48). Catalysed by threonine aldolase: EOK75_11980.
* Glycine <=> Glyoxylate. Glycine + 2-Oxoglutarate <=> Glyoxylate + L-Glutamate (R00372, EC 2.6.1.44). Catalysed by alanine-glyoxylate transaminase / serine-glyoxylate transaminase / serine-pyruvate transaminase: EOK75_03360, EOK75_08145.
* Glycine => 5-Aminolevulinate. Succinyl-CoA + Glycine <=> 5-Aminolevulinate + CoA + CO2 (R00830, EC 2.3.1.37). Catalysed by 5-aminolevulinate synthase: hemA (EOK75_13195).
* Glycine <=> L-Allothreonine. L-Allothreonine <=> Glycine + Acetaldehyde (R06171, EC 4.1.2.48). Catalysed by threonine aldolase: EOK75_11980.
* L-Allothreonine => L-2-Amino-3-oxobutanoic acid. L-Allothreonine + NADP+ <=> L-2-Amino-3-oxobutanoic acid + NADPH + H+ (R10851, EC 1.1.1.381). Catalysed by 3-hydroxy acid dehydrogenase / malonic semialdehyde reductase: EOK75_12280.
* L-Threonine => 2-Oxobutanoate. L-Threonine <=> 2-Oxobutanoate + Ammonia (R00996, EC 4.3.1.19). Catalysed by threonine dehydratase: ilvA, EOK75_17030.
* L-Serine <=> Hydroxypyruvate. L-Serine + Pyruvate <=> Hydroxypyruvate + L-Alanine (R00585, EC 2.6.1.51). Catalysed by alanine-glyoxylate transaminase / serine-glyoxylate transaminase / serine-pyruvate transaminase: EOK75_03360, EOK75_08145.
* L-Serine <=> Glycine. L-Serine + Glyoxylate <=> Hydroxypyruvate + Glycine (R00588, EC 2.6.1.45). Catalysed by alanine-glyoxylate transaminase / serine-glyoxylate transaminase / serine-pyruvate transaminase: EOK75_03360, EOK75_08145.
* L-Serine => Phosphatidylserine. CDP-diacylglycerol + L-Serine <=> CMP + Phosphatidylserine (R01800, EC 2.7.8.8). Catalysed by CDP-diacylglycerol---serine O-phosphatidyltransferase: pssA (EOK75_11345).
* L-Serine => L-Tryptophan. L-Serine + Indoleglycerol phosphate <=> L-Tryptophan + D-Glyceraldehyde 3-phosphate + H2O (R02722, EC 4.2.1.20). Catalysed by tryptophan synthase alpha chain: EOK75_19890; tryptophan synthase beta chain: trpB (EOK75_17635).
* D-Glycerate <=> Hydroxypyruvate. D-Glycerate + NAD+ <=> Hydroxypyruvate + NADH + H+ (R01388, EC 1.1.1.81). Catalysed by glyoxylate/hydroxypyruvate reductase: EOK75_02380, EOK75_04805.
* D-Glycerate <=> Hydroxypyruvate. D-Glycerate + NADP+ <=> Hydroxypyruvate + NADPH + H+ (R01392, EC 1.1.1.79, 1.1.1.81). Catalysed by glyoxylate/hydroxypyruvate reductase: EOK75_02380, EOK75_04805.
* D-Glycerate => 2-Phospho-D-glycerate. D-Glycerate + ATP <=> 2-Phospho-D-glycerate + ADP (R08572, EC 2.7.1.165). Catalysed by glycerate 2-kinase: EOK75_09005.
* 2-Phospho-D-glycerate <=> 3-Phospho-D-glycerate (R01518, EC 5.4.2.12). Catalysed by 2,3-bisphosphoglycerate-independent phosphoglycerate mutase: EOK75_09730.

Name of this pathway: Glycine, serine and threonine metabolism - Pseudorhodobacter turbinis
KEGG pathway pseb00260
Class: Metabolism > Amino acid metabolism

Modules complete in this genome:
* Serine biosynthesis, glycerate-3P => serine (M00020)
* Betaine biosynthesis, choline => betaine (M00555)
* Glycine cleavage system (M00621)
